A KEGG organism pathway
Organism: Pyxicephalus adspersus (African bullfrog) (Eukaryotes > Animals > Amphibians > Anura)
Derived from the reference map by orthology, which does not show that the pathway is active here.
Only part of this genome's gene assignments is listed here.

[Reactions]
  L-Selenocysteine => L-Alanine + Hydrogen selenide. L-Selenocysteine + Reduced acceptor <=> Hydrogen selenide + L-Alanine + Acceptor (R03599, EC 4.4.1.16). Catalysed by selenocysteine lyase: SCLY (140328293).
  Hydrogen selenide => Selenophosphoric acid. ATP + Hydrogen selenide + H2O <=> AMP + Selenophosphoric acid + Orthophosphate (R03595, EC 2.7.9.3). Catalysed by selenide, water dikinase: SEPHS1 (140322490), 140344467.
  O-Phosphoseryl-tRNA(Sec) + Selenophosphoric acid => L-Selenocysteinyl-tRNA(Sec). O-Phosphoseryl-tRNA(Sec) + Selenophosphoric acid + H2O <=> L-Selenocysteinyl-tRNA(Sec) + 2 Orthophosphate (R08224, EC 2.9.1.2). Catalysed by O-phospho-L-seryl-tRNASec:L-selenocysteinyl-tRNA synthase: SEPSECS (140327149).
  Dimethyl selenide <=> Trimethylselenonium. S-Adenosyl-L-methionine + Dimethyl selenide <=> S-Adenosyl-L-homocysteine + Trimethylselenonium (R09370, EC 2.1.1.96). Catalysed by methyltransferase: 140340415.
  Se-Methyl-L-selenocysteine => Methaneselenol. Se-Methyl-L-selenocysteine + H2O <=> Pyruvate + Ammonia + Methaneselenol (R09366, EC 4.4.1.13). Catalysed by kynurenine---oxoglutarate transaminase / cysteine-S-conjugate beta-lyase / glutamine---phenylpyruvate transaminase: KYAT3 (140336653), KYAT1 (140344419).
  Se-Methyl-L-selenocysteine => Methylselenopyruvate. Se-Methyl-L-selenocysteine + 4-Methylthio-2-oxobutanoic acid <=> Methylselenopyruvate + L-Methionine (R09373, EC 2.6.1.-). Catalysed by kynurenine---oxoglutarate transaminase / cysteine-S-conjugate beta-lyase / glutamine---phenylpyruvate transaminase: KYAT3, KYAT1.
  L-Selenocystathionine => Selenohomocysteine. L-Selenocystathionine + H2O <=> Selenohomocysteine + Ammonia + Pyruvate (R04941, EC 4.4.1.13). Catalysed by kynurenine---oxoglutarate transaminase / cysteine-S-conjugate beta-lyase / glutamine---phenylpyruvate transaminase: KYAT3, KYAT1.
  Selenohomocysteine => L-Selenomethionine. Selenohomocysteine + 5-Methyltetrahydropteroyltri-L-glutamate <=> L-Selenomethionine + Tetrahydropteroyltri-L-glutamate (R09365, EC 2.1.1.13). Catalysed by 5-methyltetrahydrofolate--homocysteine methyltransferase: MTR (140329095).
  Selenite => Hydrogen selenide. Hydrogen selenide + 3 NADP+ + 3 H2O <=> Selenite + 3 NADPH + 5 H+ (R03596, EC 1.8.1.9). Catalysed by thioredoxin reductase (NADPH): TXNRD1 (140323799), TXNRD2 (140333780), TXNRD3 (140337031).
  L-Seryl-tRNA(Sec) => O-Phosphoseryl-tRNA(Sec). L-Seryl-tRNA(Sec) + ATP <=> O-Phosphoseryl-tRNA(Sec) + ADP (R08223, EC 2.7.1.164). Catalysed by O-phosphoseryl-tRNA(Sec) kinase: PSTK (140338809).
  Methylselenic acid => Methaneselenol. 2 NADPH + 2 H+ + Methylselenic acid <=> 2 NADP+ + 2 H2O + Methaneselenol (R09372, EC 1.8.1.9). Catalysed by thioredoxin reductase (NADPH): TXNRD1, TXNRD2, TXNRD3.

Name of this pathway: Selenocompound metabolism - Pyxicephalus adspersus (African bullfrog)
KEGG pathway pads00450
Class: Metabolism > Metabolism of other amino acids
